Organism: Stanieria cyanosphaera PCC 7437, genome GCF_000317575.1 (Cyanobacteriota); 7 of 11 orthologous groups of one pathway present.

- ThiC, 4-amino-2-methyl-5-hydroxymethylpyrimidine (HMP) synthase ThiC (COG0422; EC 4.1.99.17): STA7437_RS20890 (WP_015195376.1, 461 aa)
  5-amino-1-(5-phospho-beta-D-ribosyl)imidazole + S-adenosyl-L-methionine = 4-amino-2-methyl-5-(phosphooxymethyl)pyrimidine + CO + 5'-deoxyadenosine + formate + L-methionine + 3 H(+)
- ThiD, Hydroxymethylpyrimidine/phosphomethylpyrimidine kinase (COG0351; EC 2.7.1.49;EC 2.7.4.7): STA7437_RS14785 (WP_015194197.1, 265 aa)
  4-amino-5-hydroxymethyl-2-methylpyrimidine + ATP = 4-amino-2-methyl-5-(phosphooxymethyl)pyrimidine + ADP + H(+); 4-amino-2-methyl-5-(phosphooxymethyl)pyrimidine + ATP = 4-amino-2-methyl-5-(diphosphooxymethyl)pyrimidine + ADP
- ThiS, Sulfur carrier protein ThiS (COG2104): STA7437_RS09070 (WP_015193086.1, 73 aa)
- ThiE, Thiamine monophosphate synthase (COG0352; EC 2.5.1.3): STA7437_RS09065 (WP_015193085.1, 348 aa)
  (1) 2-[(2R,5Z)-2-carboxy-4-methylthiazol-5(2H)-ylidene]ethyl phosphate + 4-amino-2-methyl-5-(diphosphooxymethyl)pyrimidine + 2 H(+) = thiamine phosphate + CO2 + diphosphate. (2) 2-(2-carboxy-4-methylthiazol-5-yl)ethyl phosphate + 4-amino-2-methyl-5-(diphosphooxymethyl)pyrimidine + 2 H(+) = thiamine phosphate + CO2 + diphosphate. (3) 4-methyl-5-(2-phosphooxyethyl)-thiazole + 4-amino-2-methyl-5-(diphosphooxymethyl)pyrimidine + H(+) = thiamine phosphate + diphosphate
- ThiG, Thiazole synthase ThiGH, ThiG subunit (COG2022; EC 2.8.1.10): STA7437_RS27385 (WP_015192878.1, 647 aa)
  [ThiS sulfur-carrier protein]-C-terminal-Gly-aminoethanethioate + 2-iminoacetate + 1-deoxy-D-xylulose 5-phosphate = [ThiS sulfur-carrier protein]-C-terminal Gly-Gly + 2-[(2R,5Z)-2-carboxy-4-methylthiazol-5(2H)-ylidene]ethyl phosphate + 2 H2O + H(+)
- ThiH, 2-iminoacetate synthase ThiH (COG1060; EC 4.1.99.19): STA7437_RS09455 (WP_015193162.1, 324 aa), STA7437_RS13875 (WP_015194019.1, 385 aa)
  L-tyrosine + S-adenosyl-L-methionine + NADPH = 2-iminoacetate + 4-methylphenol + 5'-deoxyadenosine + L-methionine + NADP(+)
- ThiL, Thiamine monophosphate kinase (COG0611; EC 2.7.4.16): STA7437_RS20410 (WP_015195284.1, 330 aa)
  thiamine phosphate + ATP = thiamine diphosphate + ADP
Not found in this genome: ThiI (COG0301), ThiM (COG2145), ThiN (COG1564), ThiR (COG1992)

Pathway or system: Thiamine biosynthesis.
